Organism: Citrus clementina
Source: MapMan bin assignment (PLAZA 5.0)

Genes assigned to this bin (2):
- Ciclev10003044m.g
- LOC18040744 (NADH dehydrogenase [ubiquinone] 1 beta subcomplex subunit 3-B)

MapMan bin: Cellular respiration > oxidative phosphorylation > NADH dehydrogenase complex > non-core modules > beta subcomplex > component NDUFB3
Identifier: 2.4.1.4.2.3
Parent bin: Cellular respiration > oxidative phosphorylation > NADH dehydrogenase complex > non-core modules > beta subcomplex
